AGORA2 Bifidobacterium longum subsp longum NCIMB8809: Plant polysaccharide degradation
Organism: Bifidobacterium longum subsp longum NCIMB8809
11 reactions and 7 genes.

1. arabinotriose arabinosidase, EC 3.2.1.55
   Arabinotriose + 2 H2O => 3 L-arabinose  (extracellular space)
   Genes: Bifidobacterium_longum_subsp_longum_NCIMB8809__.RAST.CDS.88 or Bifidobacterium_longum_subsp_longum_NCIMB8809__.RAST.CDS.1896 or Bifidobacterium_longum_subsp_longum_NCIMB8809__.RAST.CDS.1646 or Bifidobacterium_longum_subsp_longum_NCIMB8809__.RAST.CDS.451

2. Arabinogalactan degradation by beta-galactosidase, endo-arabinofuranosidase and beta-glucuronidase, extracellular/periplasmatic, EC 3.2.1.23, 3.2.1.99, 3.2.1.31
   Larch arabinogalactan + 659 H2O => 92 L-arabinose + 552 D-Galactose + 15 D-glucuronate + 15 H+  (extracellular space)

3. Beta-2-1 fructan degradation, extracellular, EC 3.2.1.65
   2 H2O + Kestose (2 fru, 1 glc inulin-type fructo-oligosaccharide) => 2 D-Fructose + D-glucose  (extracellular space)

4. Beta-2-1 fructan degradation, extracellular, EC 3.2.1.65
   4 H2O + Kestopentaose (4 fru, 1 glc inulin-type fructo-oligosaccharide) => 4 D-Fructose + D-glucose  (extracellular space)

5. Beta-2-1 fructan degradation, extracellular, EC 3.2.1.65
   3 H2O + Kestotetraose (3 fru, 1 glc inulin-type fructo-oligosaccharide) => 3 D-Fructose + D-glucose  (extracellular space)

6. a-galactosidase (stachyose), EC 3.2.1.22
   H2O + Stachyose <=> D-Galactose + Raffinose  (cytosol)
   Genes: Bifidobacterium_longum_subsp_longum_NCIMB8809__.RAST.CDS.1958

7. Raffinose galactohydrolase, EC 3.2.1.22
   H2O + Raffinose => D-Galactose + Sucrose  (cytosol)
   Genes: Bifidobacterium_longum_subsp_longum_NCIMB8809__.RAST.CDS.1958

8. sucrose hydrolyzing enzyme, EC 3.2.1.26
   H2O + Sucrose => D-Fructose + D-glucose  (cytosol)
   Genes: Bifidobacterium_longum_subsp_longum_NCIMB8809__.RAST.CDS.1942

9. raffinose hydrolyzing enzyme, EC 3.2.1.26
   H2O + Raffinose => D-Fructose + Melibiose  (cytosol)
   Genes: Bifidobacterium_longum_subsp_longum_NCIMB8809__.RAST.CDS.1305

10. a-galactosidase (melibiose), EC 3.2.1.22
   H2O + Melibiose => D-Galactose + D-glucose  (cytosol)
   Genes: Bifidobacterium_longum_subsp_longum_NCIMB8809__.RAST.CDS.1958

11. Xylotetraose degradation
   4 H2O + Xylooligosaccharide, xylotetraose => 4 aldehydo-D-xylose  (cytosol)

Genes: Bifidobacterium_longum_subsp_longum_NCIMB8809__.RAST.CDS.88, Bifidobacterium_longum_subsp_longum_NCIMB8809__.RAST.CDS.1896, Bifidobacterium_longum_subsp_longum_NCIMB8809__.RAST.CDS.1646, Bifidobacterium_longum_subsp_longum_NCIMB8809__.RAST.CDS.451, Bifidobacterium_longum_subsp_longum_NCIMB8809__.RAST.CDS.1958, Bifidobacterium_longum_subsp_longum_NCIMB8809__.RAST.CDS.1305, Bifidobacterium_longum_subsp_longum_NCIMB8809__.RAST.CDS.1942